RNA biosynthesis > RNA polymerase II-dependent transcription > transcription elongation > ELONGATOR transcription elongation complex > component ELP1
Digitaria exilis, MapMan bin assignment (PLAZA 5.0)

Identifier: 15.3.5.2.1
Parent bin: RNA biosynthesis > RNA polymerase II-dependent transcription > transcription elongation > ELONGATOR transcription elongation complex

Genes assigned to this bin (2):
- Dexi9A01G0016490
- Dexi9B01G0011830
